Organism: Aestuariibaculum suncheonense. Proteins placed by automatic annotation (unreviewed entries).

Member: beta-ketoacyl-[acyl-carrier-protein] synthase III (EC 2.3.1.180). Genes: fabH (ICJ84_03885, A0A8J6Q5V3), fabH (ICJ84_15110, A0A8J6QAT6)
  malonyl-[ACP] + acetyl-CoA + H(+) = 3-oxobutanoyl-[ACP] + CO2 + CoA [RHEA:12080]
Member: 3-oxoacyl-[acyl-carrier-protein] reductase (EC 1.1.1.100). Genes: fabG (ICJ84_08760, A0A8J6QTT2)
  a (3R)-hydroxyacyl-[ACP] + NADP(+) = a 3-oxoacyl-[ACP] + NADPH + H(+) [RHEA:17397]
Member: beta-ketoacyl-[acyl-carrier-protein] synthase I (EC 2.3.1.41); beta-ketoacyl-[acyl-carrier-protein] synthase II (EC 2.3.1.179). Genes: fabF (ICJ84_15390, A0A8J6UC33)
  a fatty acyl-[ACP] + malonyl-[ACP] + H(+) = a 3-oxoacyl-[ACP] + holo-[ACP] + CO2 [RHEA:22836]
  (9Z)-hexadecenoyl-[ACP] + malonyl-[ACP] + H(+) = 3-oxo-(11Z)-octadecenoyl-[ACP] + holo-[ACP] + CO2 [RHEA:55040]
Other members. Genes: accB (ICJ84_15115, A0A8J6QI39), acpP (ICJ84_15385, A0A8J6QMX9)

Pathway: fatty acid biosynthesis (lipid metabolism) in Aestuariibaculum suncheonense.
